One subsystem of 1816691.3 (emmamglass/ProbioticsAndWomensHealth), a genome-scale metabolic model of Cohnella massiliensis: 35 reactions and 50 genes.
The model file names no subsystems; reactions are grouped by the subsystem or pathway that their identifiers have in BiGG, VMH, KEGG or MetaCyc, so a group may be only a fragment of its pathway.
The model names genes by KEGG entries, such as coh:EAV92_02055. These are probably homologs, not this organism's own genes.

1. (R)-2-hydroxyacid:NAD+ oxidoreductase, EC 1.1.1.272, 1.1.1.337
   (2R)-3-Sulfolactate + NAD <=> 3-Sulfopyruvate + NADH + H+  (cytosol)
   Genes: coh:EAV92_02055

2. L-Cysteate:2-oxoglutarate aminotransferase, EC 2.6.1.1
   L-Cysteate + 2-Oxoglutarate <=> L-Glutamate + 3-Sulfopyruvate  (cytosol)
   Genes: tphg:FUT81_09625 or pdu:PDUR_23765

3. 3-Sulfino-L-Alanine:2-Oxoglutarate Aminotransferase, EC 2.6.1.1
   3-Sulfinoalanine + 2-Oxoglutarate <=> 3-Sulfinopyruvate + L-Glutamate  (cytosol)
   Genes: tphg:FUT81_09625 or pdu:PDUR_23765

4. CGT, EC 2.6.1.1, 2.6.1.3
   Mercaptopyruvate + L-Glutamate <=> 2-Oxoglutarate + L-Cysteine  (cytosol)
   Genes: tphg:FUT81_09625 or pdu:PDUR_23765

5. 2-keto-4-methylthiobutyrate transamination, EC 2.6.1.5, 2.6.1.57
   4-methylthio 2-oxobutyrate + L-Glutamate <=> 2-Oxoglutarate + L-Methionine  (cytosol)
   Genes: coh:EAV92_08845 or mdv:C5Q96_00430

6. 5-Methyltetrahydrofolate:L-homocysteine S-methyltransferase, EC 2.1.1.13
   5-Methyltetrahydrofolate + Homocysteine <=> L-Methionine + Tetrahydrofolate  (cytosol)
   Genes: coh:EAV92_08465 or daa:AKL17_2636

7. Methionine Adenosyltransferase, EC 2.5.1.6
   H2O + ATP + L-Methionine => Phosphate + PPi + S-Adenosyl-L-methionine + H+  (cytosol)
   Genes: coh:EAV92_17235

8. Adenosylmethionine Decarboxylase, EC 4.1.1.50
   S-Adenosyl-L-methionine + H+ => S-Adenosylmethioninamine + CO2  (cytosol)
   Genes: coh:EAV92_12000 or bwh:A9C19_08675

9. Putrescine Aminopropyltransferase, EC 2.5.1.16
   Putrescine + S-Adenosylmethioninamine <=> Spermidine + H+ + 5-Methylthioadenosine  (cytosol)
   Genes: coh:EAV92_20275

10. 5'-methylthioadenosine nucleosidase, EC 3.2.2.16, 3.2.2.9
   H2O + 5-Methylthioadenosine <=> 5-Methylthio-D-ribose + Adenine  (cytosol)
   Genes: coh:EAV92_04355

11. S-Adenosyl-L-homocysteine homocysteinylribohydrolase, EC 3.2.2.9
   H2O + S-Adenosyl-homocysteine <=> S-Ribosylhomocysteine + Adenine  (cytosol)
   Genes: coh:EAV92_04355

12. S-Methyl-5'-Thioadenosine:Phosphate S-Methyl-5-Thio-Alpha-D-Ribosyl-Transferase, EC 2.4.2.28
   methylthioribose-1-phosphate + Adenine => Phosphate + 5-Methylthioadenosine  (cytosol)
   Genes: thef:E1B22_09150 or thep:DYI95_005460

13. S-Adenosylmethioninamine:Spermidine 3-Aminopropyltransferase, EC 2.5.1.16, 2.5.1.22
   Spermine + H+ + 5-Methylthioadenosine <=> Spermidine + S-Adenosylmethioninamine  (cytosol)
   Genes: coh:EAV92_20275

14. ATP:S5-methyl-5-thio-D-ribose 1-phosphotransferase, EC 2.7.1.100
   ATP + 5-Methylthio-D-ribose => ADP + H+ + methylthioribose-1-phosphate  (cytosol)
   Genes: coh:EAV92_12335

15. 5-Methylthio-5-deoxy-D-ribose-1-phosphate ketol-isomerase, EC 5.3.1.23
   methylthioribose-1-phosphate <=> methylthioribulose-1-phosphate  (cytosol)
   Genes: coh:EAV92_12340 or aae:aq_2114

16. S-Methyl-5-thio-D-ribulose-1-phosphate hydro-lyase, EC 4.2.1.109
   methylthioribulose-1-phosphate => 2,3-diketo5-methylthio-1-phosphopentane + H2O  (cytosol)
   Genes: palb:EJC50_22035

17. 2,3-Diketo-5-Methylthiopentyl-1-Phosphate Keto---Enol-Isomerase, EC 3.1.3.77, 5.3.2.5
   2,3-diketo5-methylthio-1-phosphopentane <=> 2-Hydroxy-3-keto-5-methylthiopentenyl-1-phosphate  (cytosol)
   Genes: coh:EAV92_08895

18. 2-hydroxy-3-keto-5-methylthiopentenyl-1-phosphate phophatase, EC 3.1.3.77, 3.1.3.87
   H2O + 2-Hydroxy-3-keto-5-methylthiopentenyl-1-phosphate => 1,2-dihydroxy-3-keto-5-methylthiopentene + Phosphate  (cytosol)
   Genes: coh:EAV92_08900

19. 1,2-Dihydroxy-5-(Methylthio)Pent-1-En-3-One:Oxygen Oxidoreductase, EC 1.13.11.54
   O2 + 1,2-dihydroxy-3-keto-5-methylthiopentene => Formate + 2 H+ + 4-methylthio 2-oxobutyrate  (cytosol)
   Genes: pnp:IJ22_21090

20. DNA (cytosine-5-)-methyltransferase, EC 2.1.1.37
   DNA cytosine + S-Adenosyl-L-methionine <=> DNA 5-methylcytosine + S-Adenosyl-homocysteine + H+  (cytosol)
   Genes: asoc:CB4_02417 or pser:ABRG53_0843 or ank:AnaeK_3948 or pow:IJ21_34620 or echg:FY206_05140

21. ADENOSYLHOMOCYSTEINASE-RXN, EC 3.3.1.1
   H2O + S-Adenosyl-homocysteine <=> Homocysteine + Adenosine  (cytosol)
   Genes: coh:EAV92_03925

22. 5-Methyltetrahydropteroyltriglutamate---Homocysteine S-Methyltransferase, EC 2.1.1.14
   Homocysteine + 5-Methyltetrahydropteroyltri-L-glutamate => L-Methionine + Tetrahydropteroyltri-L-glutamate  (cytosol)
   Genes: cohn:KCTCHS21_15720 or ppoy:RE92_03675

23. L-Cysteine Hydrogen-Sulfide-Lyase (Deaminating; Pyruvate-Forming), EC 4.1.99.1, 4.4.1.1, 4.4.1.28
   H2O + L-Cysteine => H2S + NH3 + Pyruvate + H+  (cytosol)
   Genes: palb:EJC50_11185 or pprt:ET464_00360

24. L-Cystine L-Cysteine-Lyase (Deaminating), EC 4.4.1.1, 4.4.1.8
   L-Cystine + H2O <=> Thiocysteine + NH3 + Pyruvate  (cytosol)
   Genes: palb:EJC50_11185 or pprt:ET464_00360

25. 3-Mercaptopyruvate:cyanide sulfurtransferase, EC 2.8.1.2
   Sulfite + Mercaptopyruvate <=> Pyruvate + H2S2O3  (cytosol)
   Genes: nph:NP_2670A or cohn:KCTCHS21_01940

26. Cysteine Synthase, EC 2.5.1.47, 2.5.1.65
   H2S + O-Acetyl-L-serine => Acetate + L-Cysteine  (cytosol)
   Genes: sesp:BN6_39490 or acel:acsn021_34500 or coh:EAV92_14015 or tco:Theco_3675 or pfla:Pflav_073950

27. O-Acetyl-L-Homoserine Succinate-Lyase (Adding Cysteine), EC 2.5.1.48
   L-Cysteine + O-Acetyl-L-homoserine => Acetate + H+ + Cystathionine  (cytosol)
   Genes: cohn:KCTCHS21_16150

28. O-Succinylhomoserine (Thiol)-Lyase, EC 2.5.1.48, 4.2.99.9
   L-Cysteine + O-Succinyl-L-homoserine => Succinate + H+ + (2R)-2-azaniumyl-4-{[(2R)-2-azaniumyl-2-carboxylatoethyl]sulfanyl}butanoate  (cytosol)
   Genes: cohn:KCTCHS21_16150

29. Beta-cystathionase, EC 4.4.1.8
   (2R)-2-azaniumyl-4-{[(2R)-2-azaniumyl-2-carboxylatoethyl]sulfanyl}butanoate + H2O => Homocysteine + NH3 + Pyruvate  (cytosol)
   Genes: palb:EJC50_11185 or pprt:ET464_00360

30. O-Acetyl-L-Homoserine:Hydrogen Sulfide S-(3-Amino-3-Carboxypropyl)Transferase, EC 2.5.1.49, 4.2.99.10
   H2S + O-Acetyl-L-homoserine => Acetate + Homocysteine  (cytosol)
   Genes: pchi:PC41400_23470 or thef:E1B22_10555 or gym:GYMC10_3110

31. Homoserine O-Succinyltransferase, EC 2.3.1.46
   L-Homoserine + Succinyl-CoA => O-Succinyl-L-homoserine + CoA  (cytosol)
   Genes: mbu:Mbur_0798 or gym:GYMC10_3441 or pow:IJ21_13980

32. METBALT-RXN, EC 2.5.1.48, 4.3.1.-
   H2O + O-Succinyl-L-homoserine => NH3 + Succinate + H+ + 2-Oxobutyrate  (cytosol)
   Genes: cohn:KCTCHS21_16150

33. Acetyl-CoA:L-homoserine O-acetyltransferase, EC 2.3.1.31
   Acetyl-CoA + L-Homoserine => O-Acetyl-L-homoserine + CoA  (cytosol)
   Genes: mbu:Mbur_0798 or gym:GYMC10_3441 or pow:IJ21_13980

34. L-Serine hydro-lyase (deaminating), EC 4.3.1.17
   L-Serine <=> Dehydroalanine + H2O  (cytosol)
   Genes: pbj:VN24_07440 or pbj:VN24_07435 or plw:D5F53_26975 or cohn:KCTCHS21_56850

35. Serine Acetyltransferase, EC 2.3.1.30
   Acetyl-CoA + L-Serine <=> CoA + O-Acetyl-L-serine  (cytosol)
   Genes: coh:EAV92_16760

Subsystem: Cysteine and methionine metabolism